A KEGG organism pathway
Organism: Brevundimonas nasdae (Prokaryotes > Bacteria > Alphaproteobacteria > Brevundimonas)
Genes are placed on KEGG's reference pathway by orthology. The organism may not use every step.

## Interactions and regulation (reference wiring, genes placed by orthology)
KWG56_15235 [ptsH] activates nagE and KWG56_15240 [manXa] by phosphorylation.
KWG56_15240 [manXa] is linked to D-Mannose 6-phosphate (relation type not given).
nagE is linked to N-Acetyl-D-glucosamine 6-phosphate (relation type not given).
D-Mannose is linked to KWG56_15240 [manXa] (relation type not given).
N-Acetyl-D-glucosamine is linked to nagE (relation type not given).
Nitrogen is linked to KWG56_11705 [ptsN] (relation type not given).

## Genes
KWG56_15235: HPr family phosphocarrier protein [K02784]
nagE (KWG56_17185): N-acetylglucosamine-specific PTS transporter subunit IIBC [K02804; EC 2.7.1.193]
KWG56_15240: PTS sugar transporter subunit IIA [K02793; EC 2.7.1.191]
ptsP (KWG56_17180): phosphoenolpyruvate--protein phosphotransferase [K23993; EC 2.7.3.9, 2.7.1.202]
ptsP (KWG56_16855): phosphoenolpyruvate--protein phosphotransferase [K08484; EC 2.7.3.9]
KWG56_11705: PTS sugar transporter subunit IIA [K02806; EC 2.7.1.-]

Name of this pathway: Phosphotransferase system (PTS) - Brevundimonas nasdae
KEGG pathway bnd02060
Class: Environmental Information Processing > Membrane transport

The phosphoenolpyruvate (PEP)-dependent phosphotransferase system (PTS) is a major mechanism used by bacteria for uptake of carbohydrates, particularly hexoses, hexitols, and disaccharides, where the source of energy is from PEP. The PTS consists of two general components, enzyme I (EI) and histidine phosphocarrier protein (HPr), and of membrane-bound sugar specific permeases (enzymes II). Each enzyme II (EII) complex consists of one or two hydrophobic integral membrane domains (domains C and D) and two hydrophilic domains (domains A and B). EII complexes may exist as distinct proteins or as a single multidomain protein. The PTS catalyzes the uptake of carbohydrates and their conversion into their respective phosphoesters during transport. There are four successive phosphoryl transfers in the PTS. Initial autophosphorylation of EI, using PEP as a substrate, is followed by transfer of the phosphoryl group from EI to HPr. EIIA catalyzes the self-phosphoryl transfer from HPr after which the phosphoryl group is transferred to histidine or cysteine residues of EIIB. The sugar is transported through the membrane-bound EIIC and is phosphorylated by the appropriate sugar-specific EIIB.
